Organism: Metapseudomonas lalkuanensis. Proteins placed by automatic annotation (unreviewed entries).

Member: enoyl-CoA hydratase (EC 4.2.1.17); 3-hydroxyacyl-CoA dehydrogenase (EC 1.1.1.35); 3-hydroxybutyryl-CoA epimerase (EC 5.1.2.3); Delta(3)-Delta(2)-enoyl-CoA isomerase (EC 5.3.3.8). Genes: fadB (FXN65_09810, A0A5J6QIF5)
  a (3S)-3-hydroxyacyl-CoA = a (2E)-enoyl-CoA + H2O [RHEA:16105]
  a (3S)-3-hydroxyacyl-CoA + NAD(+) = a 3-oxoacyl-CoA + NADH + H(+) [RHEA:22432]
  a 4-saturated-(3S)-3-hydroxyacyl-CoA = a (3E)-enoyl-CoA + H2O [RHEA:20724]
  (3S)-3-hydroxybutanoyl-CoA = (3R)-3-hydroxybutanoyl-CoA [RHEA:21760]
  a (3E)-enoyl-CoA = a 4-saturated (2E)-enoyl-CoA [RHEA:45228]
  a (3Z)-enoyl-CoA = a 4-saturated (2E)-enoyl-CoA [RHEA:45900]
Member: long-chain-acyl-CoA dehydrogenase (EC 1.3.8.8); medium-chain acyl-CoA dehydrogenase (EC 1.3.8.7). Genes: FXN65_16730 (A0A5J6QLK9)
  a long-chain 2,3-saturated fatty acyl-CoA + oxidized [electron-transfer flavoprotein] + H(+) = a long-chain (2E)-enoyl-CoA + reduced [electron-transfer flavoprotein] [RHEA:17721]
  a medium-chain 2,3-saturated fatty acyl-CoA + oxidized [electron-transfer flavoprotein] + H(+) = a medium-chain (2E)-enoyl-CoA + reduced [electron-transfer flavoprotein] [RHEA:14477]
Member: acetyl-CoA C-acyltransferase (EC 2.3.1.16). Genes: fadA (FXN65_09815, A0A5J6QM55)
  an acyl-CoA + acetyl-CoA = a 3-oxoacyl-CoA + CoA [RHEA:21564]
Member: 3-hydroxyacyl-CoA dehydrogenase (EC 1.1.1.35). Genes: FXN65_17080 (A0A5J6QN30), FXN65_13170 (A0A5J6QQN4)
  a (3S)-3-hydroxyacyl-CoA + NAD(+) = a 3-oxoacyl-CoA + NADH + H(+) [RHEA:22432]
Other members. Genes: FXN65_17925 (A0A5J6QM44)

Pathway: fatty acid beta-oxidation (lipid metabolism) in Metapseudomonas lalkuanensis.
